Organism: Homo sapiens
Evidence: text mining, prediction, high-throughput screens or automatic expansion of pathway diagrams; not curated as such by hand

Text-mined or predicted regulation:
GSK3B (Glycogen synthase kinase-3 beta) acts on [this gene product] [NetworKIN; PMID 17570479]
MAPK14 (Mitogen-activated protein kinase 14) acts on [this gene product] [NetworKIN; PMID 17570479]
AR (Androgen receptor) regulates transcription of [this gene product] [HTRIdb, ReMap, DoRothEA confidence D; PMID 20610535]
Transcription factors without a cited paper, each regulates transcription of [this gene product]: ADNP, AHR, ARID3A, ARNT, ATF1, ATF2, ATF3, ATF7, BACH1, BACH2, BCL11A, BCL6, BHLHE22, BMAL1, CBX2, CDX2, CEBPB, CEBPD, CEBPG, CLOCK, CREB1, CREB3, CREB3L1, CREM, CTCFL, [this gene product], CXXC4, E2F6, ELF1, ERG, ESR2, ESRRA, FLI1, FOSL1, FOSL2, FOXA2, FOXK2, FOXM1, FOXO1, FOXP1, FOXP2, GABPA, GATA1, GFI1B, GRHL2, GTF2B, HMBOX1, HMGN3, HNF4G, HOXB13, HSF1, IKZF1, IRF1, IRF2, IRF4, IRF9, JUN, JUNB, JUND, KDM5B, KLF4, KLF9, MAFF, MAFG, MAFK, MAX, MAZ, MBD3, MEF2A, MEF2B, MEF2C, MEIS1, MEIS2, MNT, MYB, MYC, MYCN, MYOD1, NANOG, NCOA1, NCOA2, NCOA3, NEUROD1, NFE2, NFE2L2, NFYA, NR1H2, NR2F1, NR2F2, NR2F6, NR3C1, ONECUT1, PAX5, PAX8, PBX2, PBX3, PDX1, PGR, PKNOX1, POU2F2, POU4F2, POU5F1, PPARG, PRDM1, RBPJ, RELA, REST, RFX5, RUNX2, RUNX3, RXRA, SIX2, SMAD1, SMAD3, SNAI2, SOX11, SOX6, SP1, SPIB, STAT3, STAT5A, TBP, TCF12, TCF3, TCF4, TCF7, TCF7L2, TEAD1, TEAD4, TERF1, TFAP2A, TFAP4, THAP1, TP63, TWIST1, USF1, USF2, XBP1, ZEB1, ZEB2, ZHX1, ZKSCAN1, ZNF143, ZNF175, ZNF24, ZNF318, ZNF384, ZNF750, ZNF92 [ReMap, DoRothEA confidence D]; BHLHE40, ZNF740 [JASPAR, ReMap, DoRothEA confidence C]; CEBPA, CTCF, EGR1, EPAS1, ESR1, FOS, FOXA1, GATA2, GATA3, HNF4A, MITF, RUNX1, SPI1, STAT1, TAL1, TFAP2C, TP53, ZNF263 [PAZAR, ReMap, DoRothEA confidence B]; EBF1, MXI1 [HOCOMOCO, ReMap, DoRothEA confidence C]; ETS1, VDR [PAZAR, DoRothEA confidence D]; GATA6, NFIC, TFDP1 [ARACNe-GTEx, ReMap, DoRothEA confidence C]; YY1 [HOCOMOCO, JASPAR, ReMap, DoRothEA confidence C]; ZBTB7A [ENCODE-proximal, HOCOMOCO, ReMap, DoRothEA confidence C]
Phosphorylation at Ser1237 by GSK3B [KEA; PMID 17570479]; MAPK14 [KEA; PMID 17570479]
Phosphorylation at Ser1270 by GSK3B [KEA; PMID 17570479]; MAPK14 [KEA; PMID 17570479]

Target: CUX1
Identifier: P39880
Protein name: Homeobox protein cut-like 1